Phenylacetate degradation in Microterricola gilva

Class: Aromatic compound metabolism. Proteins placed by automatic annotation (unreviewed entries).

Member: phenylacetate--CoA ligase (EC 6.2.1.30). Genes: EV379_1450 (A0A4Q8AL27)
  2-phenylacetate + ATP + CoA = phenylacetyl-CoA + AMP + diphosphate [RHEA:20956]
